A KEGG organism pathway
Organism: Cryptococcus depauperatus (Eukaryotes > Fungi > Basidiomycetes > Tremellomycetes)
The steps and any description are KEGG's general ones. This genome's genes are matched to them by orthology.

## Interactions and regulation (reference wiring, genes placed by orthology)
* Key: -> activation, -| inhibition, => induced expression, =| repressed expression, --- binding, -+- dissociation, ..> indirect effect, -/- lost interaction, ... state change.
* L203_101576 --- L203_102199

## Genes
* L203_101782 (91085995): DNA replication licensing factor MCM5 [K02209; EC 5.6.2.3]
* L203_103033 (91087244): DNA replication licensing factor MCM7 [K02210; EC 5.6.2.3]
* L203_105881 (91090090): DNA replication licensing factor MCM4 [K02212; EC 5.6.2.3]
* L203_105199 (91089408): (RefSeq) uncharacterized protein [K02216; EC 2.7.11.1]
* L203_104487 (91088697): DNA polymerase delta subunit 1 [K02327; EC 2.7.7.7]
* L203_104209 (91088419): DNA polymerase delta subunit 2 [K02328]
* L203_101305 (91085518): DNA replication licensing factor MCM2 [K02540; EC 5.6.2.3]
* L203_103317 (91087528): DNA replication licensing factor MCM3 [K02541; EC 5.6.2.3]
* L203_101823 (91086036): DNA replication licensing factor MCM6 [K02542; EC 5.6.2.3]
* L203_101748 (91085961): cell cycle checkpoint protein [K02830; EC 3.1.11.2]
* L203_104694 (91088904): DNA topoisomerase III [K03165; EC 5.6.2.1]
* L203_100630 (91084845): DNA polymerase delta subunit 3 [K03504]
* L203_105673 (91089882): DNA polymerase delta subunit 4 [K03505]
* L203_105967 (91090175): ATP-dependent DNA helicase UvrD/PcrA/SRS2 [K03657; EC 5.6.2.4]
* L203_100775 (91084989): (RefSeq) uncharacterized protein [K04482]
* L203_104839 (91089048): (RefSeq) DNA repair protein RAD51 [K04482]
* L203_103091 (91087302): (RefSeq) uncharacterized protein [K04728; EC 2.7.11.1]
* L203_101107 (91085321): (RefSeq) uncharacterized protein [K06640; EC 2.7.11.1]
* L203_101860 (91086072): cell cycle checkpoint protein [K06662]
* L203_100138 (91084354): replication factor A1 [K07466]
* L203_105381 (91089590): DNA mismatch repair protein MLH1 [K08734]
* L203_102550 (91086762): DNA mismatch repair protein MSH6 [K08737]
* L203_101879 (91086091): crossover junction endonuclease MUS81 [K08991; EC 3.1.22.-]
* L203_105474 (91089683): ubiquitin-conjugating enzyme E2 N [K10580; EC 2.3.2.23]
* L203_105616 (91089825): E3 ubiquitin-protein ligase RAD18 [K10627; EC 2.3.2.27]
* L203_103186 (91087397): ubiquitin-conjugating enzyme E2 variant [K10704]
* L203_105833 (91090042): replication factor A2 [K10739]
* L203_101977 (91086189): replication factor A3 [K10740]
* L203_105477 (91089686): DNA replication ATP-dependent helicase/nuclease Dna2 [K10742; EC 5.6.2.3, 3.1.-.-]
* L203_104168 (91088378): exonuclease 1 [K10746; EC 3.1.-.-]
* L203_101600 (91085813): DNA ligase 1 [K10747; EC 6.5.1.1, 6.5.1.6, 6.5.1.7]
* L203_102199 (91086411): double-strand break repair protein MRE11 [K10865]
* L203_101576 (91085789): DNA repair protein RAD50 [K10866; EC 3.6.-.-]
* L203_103636 (91087846): RAD51-like protein 2 [K10870]
* L203_104210 (91088420): DNA repair and recombination protein RAD52 [K10873]
* L203_100163 (91084379): DNA repair and recombination protein RAD54 and RAD54-like protein [K10875; EC 5.6.2.-]
* L203_100993 (91085207): DNA repair and recombination protein RAD54B [K10877; EC 5.6.2.-]
* L203_105133 (91089342): (RefSeq) uncharacterized protein [K10881]
* L203_100361 (91084577): bloom syndrome protein [K10901; EC 5.6.2.4]
* L203_105500 (91089709): bloom syndrome protein [K10901; EC 5.6.2.4]
* L203_101182 (91085396): HUS1 checkpoint protein [K10903]
* L203_102526 (91086738): DNA repair protein RAD57 [K10958]
* L203_101473 (91085686): RecQ-mediated genome instability protein 1 [K10990]
* L203_102215 (91086427): cell cycle checkpoint control protein RAD9A [K10994; EC 3.1.11.2]
* L203_101121 (91085335): histone H2A [K11251]
* L203_104224 (91088434): histone H2A [K11251]
* L203_104663 (91088873): sister chromatid cohesion protein PDS5 [K11267]
* L203_100088 (91084304): histone H1/5 [K11275]
* L203_100808 (91085022): histone H1/5 [K11275]
* L203_103646 (91087856): structure-specific endonuclease subunit SLX1 [K15078; EC 3.6.1.-]
* L203_100502 (91084718): ATP-dependent DNA helicase PIF1 [K15255; EC 5.6.2.3]
* L203_105666 (91089875): ATP-dependent DNA helicase PIF1 [K15255; EC 5.6.2.3]
* L203_100345 (91084561): holliday junction resolvase GEN1/YEN1 [K15338; EC 3.1.-.-]
* L203_100137 (91084353): E3 SUMO-protein ligase NSE2 [K22756; EC 2.3.2.-]
* L203_103839 (91088049): structural maintenance of chromosomes protein 5 [K22803]
* L203_105865 (91090074): structural maintenance of chromosomes protein 6 [K22804]
* L203_102353 (91086565): non-structural maintenance of chromosomes element 1 [K22817; EC 2.3.2.27]
* L203_102198 (91086410): non-structural maintenance of chromosomes element 4 [K22825]

The pathway described above: Homologous recombination - Cryptococcus depauperatus
KEGG pathway cdep03440
Class: Genetic Information Processing > Replication and repair

Homologous recombination (HR) is essential for the accurate repair of DNA double-strand breaks (DSBs), potentially lethal lesions. HR takes place in the late S-G2 phase of the cell cycle and involves the generation of a single-stranded region of DNA, followed by strand invasion, formation of a Holliday junction, DNA synthesis using the intact strand as a template, branch migration and resolution. It is investigated that RecA/Rad51 family proteins play a central role. The breast cancer susceptibility protein Brca2 and the RecQ helicase BLM (Bloom syndrome mutated) are tumor suppressors that maintain genome integrity, at least in part, through HR.
